# Carbon fixation in photosynthetic organisms - Alteromonas australica H 17
KEGG pathway aal00710
Organism: Alteromonas australica H 17 (Prokaryotes > Bacteria > other Gammaproteobacteria > Alteromonas)
The steps and any description are KEGG's general ones. This genome's genes are matched to them by orthology.
Class: Metabolism > Energy metabolism

[CAM (Crassulacean acid metabolism), dark (module M00168, complete in this genome)]
Step 1: Phosphoenolpyruvate + CO2 => Oxaloacetate. Orthophosphate + Oxaloacetate <=> H2O + Phosphoenolpyruvate + CO2 (R00345, EC 4.1.1.31). Catalysed by phosphoenolpyruvate carboxylase: EP13_16330.
Step 2: Oxaloacetate => (S)-Malate. (S)-Malate + NAD+ <=> Oxaloacetate + NADH + H+ (R00342, EC 1.1.1.37). Catalysed by malate dehydrogenase: EP13_16350.

[Reductive pentose phosphate cycle (Calvin cycle) (module M00165, partly present)]
Step 1: CO2 + D-Ribulose 1,5-bisphosphate => 3-Phospho-D-glycerate. Reaction R00024. No gene is listed for this step.
Step 2: 3-Phospho-D-glycerate => 3-Phospho-D-glyceroyl phosphate. ATP + 3-Phospho-D-glycerate <=> ADP + 3-Phospho-D-glyceroyl phosphate (R01512, EC 2.7.2.3). Catalysed by phosphoglycerate kinase: EP13_04065.
Step 3: 3-Phospho-D-glyceroyl phosphate => D-Glyceraldehyde 3-phosphate. D-Glyceraldehyde 3-phosphate + Orthophosphate + NAD+ <=> 3-Phospho-D-glyceroyl phosphate + NADH + H+ (R01061, EC 1.2.1.12). Catalysed by glyceraldehyde 3-phosphate dehydrogenase (phosphorylating): EP13_11435, EP13_11470.
Step 4: D-Glyceraldehyde 3-phosphate <=> Glycerone phosphate (R01015, EC 5.3.1.1). Catalysed by triosephosphate isomerase (TIM): EP13_09210.
Step 5: D-Glyceraldehyde 3-phosphate + Glycerone phosphate => D-Fructose 1,6-bisphosphate. D-Fructose 1,6-bisphosphate <=> Glycerone phosphate + D-Glyceraldehyde 3-phosphate (R01068, EC 4.1.2.13). Catalysed by fructose-bisphosphate aldolase, class I: EP13_04070.
Step 6: D-Fructose 1,6-bisphosphate => D-Fructose 6-phosphate. D-Fructose 1,6-bisphosphate + H2O <=> D-Fructose 6-phosphate + Orthophosphate (R00762, EC 3.1.3.11). Catalysed by fructose-1,6-bisphosphatase I: EP13_01060.
Step 7: D-Fructose 6-phosphate + D-Glyceraldehyde 3-phosphate <=> D-Erythrose 4-phosphate + D-Xylulose 5-phosphate (R01067, EC 2.2.1.1). Catalysed by transketolase: EP13_04055.
Step 8: D-Erythrose 4-phosphate + Glycerone phosphate => Sedoheptulose 1,7-bisphosphate. Sedoheptulose 1,7-bisphosphate <=> Glycerone phosphate + D-Erythrose 4-phosphate (R01829, EC 4.1.2.13). Catalysed by fructose-bisphosphate aldolase, class I: EP13_04070.
Step 9: From the product of step 7: D-Erythrose 4-phosphate + D-Fructose 6-phosphate => Sedoheptulose 7-phosphate + D-Glyceraldehyde 3-phosphate. Sedoheptulose 7-phosphate + D-Glyceraldehyde 3-phosphate <=> D-Erythrose 4-phosphate + D-Fructose 6-phosphate (R08575, EC 2.2.1.2). Catalysed by transaldolase: EP13_14730.
Step 10: From the product of step 8: Sedoheptulose 1,7-bisphosphate => Sedoheptulose 7-phosphate. Reaction R01845. No gene is listed for this step.
Step 11: Sedoheptulose 7-phosphate + D-Glyceraldehyde 3-phosphate <=> D-Ribose 5-phosphate + D-Xylulose 5-phosphate (R01641, EC 2.2.1.1). Catalysed by transketolase: EP13_04055.
Step 12: D-Ribose 5-phosphate <=> D-Ribulose 5-phosphate (R01056, EC 5.3.1.6). Catalysed by ribose 5-phosphate isomerase A: EP13_14115.
Step 13: From the product of step 11: D-Xylulose 5-phosphate => D-Ribulose 5-phosphate. D-Ribulose 5-phosphate <=> D-Xylulose 5-phosphate (R01529, EC 5.1.3.1). Catalysed by ribulose-phosphate 3-epimerase: EP13_02205.
Step 14: D-Ribulose 5-phosphate => D-Ribulose 1,5-bisphosphate. ATP + D-Ribulose 5-phosphate <=> ADP + D-Ribulose 1,5-bisphosphate (R01523, EC 2.7.1.19). Catalysed by phosphoribulokinase: EP13_18535.

[Further reactions]
- Oxaloacetate => Phosphoenolpyruvate. ATP + Oxaloacetate <=> ADP + Phosphoenolpyruvate + CO2 (R00341, EC 4.1.1.49). Catalysed by phosphoenolpyruvate carboxykinase (ATP): EP13_18560.
- (S)-Malate <=> Pyruvate + CO2. (S)-Malate + NADP+ <=> Pyruvate + CO2 + NADPH + H+ (R00216, EC 1.1.1.40). Catalysed by malate dehydrogenase (oxaloacetate-decarboxylating)(NADP+): EP13_16995.

[Modules complete in this genome]
- CAM (Crassulacean acid metabolism), dark (M00168)
